Organism: Pseudidiomarina gelatinasegens. Proteins placed by automatic annotation (unreviewed entries).

Sub-pathway: D-ribose 5-phosphate from D-ribulose 5-phosphate (non-oxidative stage)
Step 1 of 1: ribose-5-phosphate isomerase (EC 5.3.1.6). Genes: rpiA (EGC76_10420, A0A443YXY4)
  aldehydo-D-ribose 5-phosphate = D-ribulose 5-phosphate [RHEA:14657]

Pathway: pentose phosphate pathway (carbohydrate degradation) in Pseudidiomarina gelatinasegens.
